Pyrimidine biosynthesis in Dermatobacter hominis Kera-3

Genome GCF_020715685.1 (Actinomycetota); 9 of 10 orthologous groups present.

- PyrB, Asparta (COG0540; Hte carbamoyltransferase, catalytic subunit): LH044_RS01325 (WP_227757996.1, 340 aa)
- AllB, Dihydroorotase (COG0044; EC 3.5.2.3): LH044_RS01330 (WP_227757997.1, 453 aa), LH044_RS19435 (WP_227757295.1, 460 aa)
- PyrD, Dihydroorotate dehydrogenase (COG0167; EC 1.3.5.2): LH044_RS01350 (WP_227758001.1, 319 aa)
- PyrE, Orotate phosphoribosyltransferase (COG0461; EC 2.4.2.10): LH044_RS12115 (WP_227755844.1, 205 aa)
- PyrF, Orotidine-5'-phosphate decarboxylase (COG0284; EC 4.1.1.23): LH044_RS01355 (WP_227758002.1, 239 aa)
- Adk, Adenylate kinase (COG0563; EC 2.7.4.3): LH044_RS10925 (WP_227755623.1, 225 aa), LH044_RS20740 (WP_227757543.1, 179 aa)
- PyrH, Uridylate kinase (COG0528; EC 2.7.4.22): LH044_RS04850 (WP_227758667.1, 238 aa)
- Ndk, Nucleoside diphosphate kinase (COG0105; EC 2.7.4.6): LH044_RS20605 (WP_227757516.1, 137 aa)
- PyrG, CTP synthase (UTP-ammonia lyase) (COG0504; EC 6.3.4.2): LH044_RS01650 (WP_227758056.1, 592 aa)
Not found in this genome: PyrC (COG0418)
